Anaplerotic Reactions in Mycobacterium intracellulare ATCC 13950
Subsystem of EMBL GEMs Mycobacterium intracellulare ATCC 13950, a genome-scale metabolic model of Mycobacterium intracellulare ATCC 13950. It holds 8 reactions and 9 genes.
The model file names no subsystems; reactions are grouped by the subsystem or pathway that their identifiers have in BiGG, VMH, KEGG or MetaCyc, so a group may be only a fragment of its pathway.

reaction | equation | compartment | EC | gene rule | PMID
ICL: Isocitrate lyase | Isocitrate → Glyoxylate + Succinate | cytosol | 4.1.3.1 | aceA [WP_014381239_1] | -
MALS: Malate synthase | Acetyl-CoA + Glyoxylate + H2O → CoA + H+ + L-Malate | cytosol | 2.3.3.9 | OCU_RS38100 [WP_008256964_1] | -
ME1: Malic enzyme (NAD) | L-Malate + NAD+ → CO2 + NADH + Pyruvate | cytosol | 1.1.1.39 | OCU_RS31300 [WP_009957425_1] or OCU_RS34715 [WP_014379786_1] | -
ME2: Malic enzyme (NADP) | L-Malate + NADP+ → CO2 + NADPH + Pyruvate | cytosol | 1.1.1.40 | OCU_RS31300 [WP_009957425_1] | -
PPA: Inorganic diphosphatase | H2O + Diphosphate → H+ + 2 Phosphate | cytosol | 3.6.1.1 | OCU_RS46970 [WP_008261202_1] or OCU_RS27180 [WP_008263447_1] or OCU_RS30160 [WP_014379338_1] | -
PPA2: Inorganic triphosphatase | H2O + Inorganic triphosphate → H+ + Phosphate + Diphosphate | cytosol | 3.6.1.25 | OCU_RS46970 [WP_008261202_1] | -
PPC: Phosphoenolpyruvate carboxylase | CO2 + H2O + Phosphoenolpyruvate → H+ + Oxaloacetate + Phosphate | cytosol | 4.1.1.31 | ppc [WP_014380460_1] | -
PPCK: Phosphoenolpyruvate carboxykinase | ATP + Oxaloacetate → ADP + CO2 + Phosphoenolpyruvate | cytosol | 4.1.1.49 | OCU_RS48660 [WP_014381427_1] | -

Genes: aceA, OCU_RS38100, OCU_RS31300, OCU_RS34715, OCU_RS46970, OCU_RS27180, OCU_RS30160, ppc, OCU_RS48660